Terpenoid backbone biosynthesis - Corynebacterium jamesii
KEGG pathway cjam00900
Organism: Corynebacterium jamesii (Prokaryotes > Bacteria > Actinomycetota > Corynebacterium)
Derived from the reference map by orthology, which does not show that the pathway is active here.
Only part of this genome's gene assignments is listed here.
Class: Metabolism > Metabolism of terpenoids and polyketides

[Reactions]
2-C-Methyl-D-erythritol 2,4-cyclodiphosphate => 1-Hydroxy-2-methyl-2-butenyl 4-diphosphate. 2-C-Methyl-D-erythritol 2,4-cyclodiphosphate + 2 Reduced ferredoxin <=> 1-Hydroxy-2-methyl-2-butenyl 4-diphosphate + H2O + 2 Oxidized ferredoxin (R08689, EC 1.17.7.1). Catalysed by (E)-4-hydroxy-3-methylbut-2-enyl-diphosphate synthase: ispG (ACKFRT_02180).
2-C-Methyl-D-erythritol 2,4-cyclodiphosphate => 1-Hydroxy-2-methyl-2-butenyl 4-diphosphate. 1-Hydroxy-2-methyl-2-butenyl 4-diphosphate + H2O + Oxidized flavodoxin <=> 2-C-Methyl-D-erythritol 2,4-cyclodiphosphate + Reduced flavodoxin (R10859, EC 1.17.7.3). Catalysed by (E)-4-hydroxy-3-methylbut-2-enyl-diphosphate synthase: ispG.
